MapMan bin: RNA processing > RNA modification > thiolation > CTU1-URM1 pathway > adenylyltransferase (CNX5)
Species: Oropetium thomaeum
Database: MapMan bin assignment (PLAZA 5.0)
Identifier: 16.5.5.1.3
Parent bin: RNA processing > RNA modification > thiolation > CTU1-URM1 pathway

Genes assigned to this bin (2):
- Ot_Chr2_g17392
- Ot_Chr1_g04554
